Chromatin organisation > chromatin structure > DNA wrapping > histone (H4)
Miscanthus sinensis, MapMan bin assignment (PLAZA 5.0)

Identifier: 12.1.1.4
Parent bin: Chromatin organisation > chromatin structure > DNA wrapping

Genes assigned to this bin (18):
Misin01G295300, Misin01G506300, Misin02G284900, Misin02G485900, Misin03G177400, Misin03G256900, Misin04G195500, Misin05G051000, Misin05G345600, Misin06G039100, Misin06G314800, Misin07G448500, Misin08G243100, Misin11G184900, Misin12G191800, Misin15G109000, Misin16G168600, Misin17G178000
